Glutamate metabolism in Lactobacillus hilgardii ATCC 8290
Subsystem of AGORA2 Lactobacillus hilgardii ATCC 8290, a genome-scale metabolic model of Lactobacillus hilgardii ATCC 8290, version 2.01. It holds 6 reactions and 7 genes.
Reactions are grouped by the subsystem they have in other AGORA2 strains.

1. glutamate racemase (GLUR), EC 5.1.1.3
   D-Glutamate <-> L-glutamate  (cytoplasm)
   Genes: 525327.3.1221.peg

2. Glutamine Synthetase (GLNS), EC 6.3.1.2
   ATP + L-glutamate + Ammonium -> ADP + L-glutamine + H+ + phosphate  (cytoplasm)
   Genes: 525327.3.1969_18.peg or 525327.3.897_18.peg

3. L-Glutamate:NADP+ oxidoreductase (transaminating) (GLUOX), EC 1.4.1.13
   2 L-glutamate + NADP+ <-> 2-Oxoglutarate + L-glutamine + H+ + NADPH  (cytoplasm)
   Genes: 525327.3.peg.482

4. glutamate dehydrogenase (NADP) (GLUDy), EC 1.4.1.4
   L-glutamate + H2O + NADP+ <-> 2-Oxoglutarate + H+ + NADPH + Ammonium  (cytoplasm)
   Genes: 525327.3.156_8.peg

5. glutamate synthase (NADH2) (GLUSx), EC 1.4.1.13
   2-Oxoglutarate + L-glutamine + H+ + NADH -> 2 L-glutamate + NAD+  (cytoplasm)
   Genes: 525327.3.482_1.peg

6. glutamate synthase (NADPH) (GLUSy), EC 1.4.1.13
   2-Oxoglutarate + L-glutamine + H+ + NADPH -> 2 L-glutamate + NADP+  (cytoplasm)
   Genes: 525327.3.peg.481 and 525327.3.peg.482